Glycerophospholipid metabolism in Lactobacillus fermentum 28 3 CHN (part 2 of 2)
Subsystem of AGORA2 Lactobacillus fermentum 28 3 CHN, a genome-scale metabolic model of Lactobacillus fermentum 28 3 CHN, version 2.01. It holds 174 reactions and 55 genes.
Reactions are grouped by the subsystem they have in other AGORA2 strains.

88. isotetradecanoyl-Phosphatidylglycerophosphate phosphohydrolase (PGPPI14), EC 3.1.3.27
   H2O + Phosphatidylglycerophosphate (12-methyltridecanoyl, iso-C14) -> Phosphatidylglycerol (12-methyltridecanoyl, iso-C14) + phosphate  (cytoplasm)
   Genes: WP_003684752.1

89. isopentadecanoyl-glycerol-3-phosphate O-acyltransferase (G3PATI15), EC 2.3.1.15
   Glycerol 3-phosphate + H+ + fa3coa,Iso-C15:0 CoA Isopentadecanoyl-CoA -> 1-isopentadecanoyl-sn-glycerol 3-phosphate (13-methyl-tetradecanoyl, iso-C15) + CoA  (cytoplasm)
   Genes: HMPREF0513_RS08075 and HMPREF0513_RS00600

90. isopentadecanoyl-1-acylglycerol-3-phosphate O-acyltransferase (ACOAAGPATI15), EC 2.3.1.51
   1-isopentadecanoyl-sn-glycerol 3-phosphate (13-methyl-tetradecanoyl, iso-C15) + fa3coa,Iso-C15:0 CoA Isopentadecanoyl-CoA -> CoA + H+ + 1,2-diisopentadecanoyl-sn-glycerol 3-phosphate (13-methyl-tetradecanoyl, iso-C15)  (cytoplasm)
   Genes: HMPREF0513_RS01645 or FA028_RS07655 [WP_003685229.1]

91. isopentadecanoyl-phosphatidate cytidylyltransferase (DASYNI15), EC 2.7.7.41
   CTP + H+ + 1,2-diisopentadecanoyl-sn-glycerol 3-phosphate (13-methyl-tetradecanoyl, iso-C15) -> CDP-1,2-diisopentadecanoylglycerol (13-methyl-tetradecanoyl, iso-C15) + Diphosphate  (cytoplasm)
   Genes: HMPREF0513_RS01605 or FA028_RS07615 [WP_003681950.1]

92. isopentadecanoyl-CDPdiacylglycerolsn-glycerol-3-phosphate 3-phosphatidyltransferase (PGSAI15), EC 2.7.8.5
   CDP-1,2-diisopentadecanoylglycerol (13-methyl-tetradecanoyl, iso-C15) + Glycerol 3-phosphate -> CMP + H+ + Phosphatidylglycerophosphate (13-methyltetradecanoyl, iso-C15)  (cytoplasm)
   Genes: HMPREF0513_RS07130 or WP_003686012.1

93. isopentadecanoyl-Phosphatidylglycerophosphate phosphohydrolase (PGPPI15), EC 3.1.3.27
   H2O + Phosphatidylglycerophosphate (13-methyltetradecanoyl, iso-C15) -> Phosphatidylglycerol (13-methyltetradecanoyl, iso-C15) + phosphate  (cytoplasm)
   Genes: WP_003684752.1

94. isohexadecanoyl-glycerol-3-phosphate O-acyltransferase (G3PATI16), EC 2.3.1.15
   Glycerol 3-phosphate + H+ + fa6coa,Iso-C16:0 CoA Isohexadecanoyl-CoA -> 1-isohexadecanoyl-sn-glycerol 3-phosphate (14-methyl-pentadecanoyl, iso-C16) + CoA  (cytoplasm)
   Genes: HMPREF0513_RS08075 and HMPREF0513_RS00600

95. isohexadecanoyl-1-acylglycerol-3-phosphate O-acyltransferase (ACOAAGPATI16), EC 2.3.1.51
   1-isohexadecanoyl-sn-glycerol 3-phosphate (14-methyl-pentadecanoyl, iso-C16) + fa6coa,Iso-C16:0 CoA Isohexadecanoyl-CoA -> CoA + H+ + 1,2-diisohexadecanoyl-sn-glycerol 3-phosphate (14-methyl-pentadecanoyl, iso-C16)  (cytoplasm)
   Genes: HMPREF0513_RS01645 or FA028_RS07655 [WP_003685229.1]

96. isohexadecanoyl-phosphatidate cytidylyltransferase (DASYNI16), EC 2.7.7.41
   CTP + H+ + 1,2-diisohexadecanoyl-sn-glycerol 3-phosphate (14-methyl-pentadecanoyl, iso-C16) -> CDP-1,2-diisohexadecanoylglycerol (14-methyl-pentadecanoyl, iso-C16) + Diphosphate  (cytoplasm)
   Genes: FA028_RS07615 [WP_003681950.1] or HMPREF0513_RS01605

97. isohexadecanoyl-CDPdiacylglycerolsn-glycerol-3-phosphate 3-phosphatidyltransferase (PGSAI16), EC 2.7.8.5
   CDP-1,2-diisohexadecanoylglycerol (14-methyl-pentadecanoyl, iso-C16) + Glycerol 3-phosphate -> CMP + H+ + Phosphatidylglycerophosphate (14-methylpentadecanoyl, iso-C16)  (cytoplasm)
   Genes: HMPREF0513_RS07130 or WP_003686012.1

98. isohexadecanoyl-Phosphatidylglycerophosphate phosphohydrolase (PGPPI16), EC 3.1.3.27
   H2O + Phosphatidylglycerophosphate (14-methylpentadecanoyl, iso-C16) -> Phosphatidylglycerol (14-methylpentadecanoyl, iso-C16) + phosphate  (cytoplasm)
   Genes: WP_003684752.1

99. isoheptadecanoyl-glycerol-3-phosphate O-acyltransferase (G3PATI17), EC 2.3.1.15
   Glycerol 3-phosphate + fa11coa, Iso-C17:0 CoA Isoheptadecanoyl-CoA -> 1-isoheptadecanoyl-sn-glycerol 3-phosphate (15-methyl-hexadecanoyl, iso-C17) + CoA  (cytoplasm)
   Genes: HMPREF0513_RS08075 and HMPREF0513_RS00600

100. isoheptadecanoyl-1-acylglycerol-3-phosphate O-acyltransferase (ACOAAGPATI17), EC 2.3.1.51
   1-isoheptadecanoyl-sn-glycerol 3-phosphate (15-methyl-hexadecanoyl, iso-C17) + fa11coa, Iso-C17:0 CoA Isoheptadecanoyl-CoA -> CoA + 1,2-diisoheptadecanoyl-sn-glycerol 3-phosphate (15-methyl-hexadecanoyl, iso-C17)  (cytoplasm)
   Genes: HMPREF0513_RS01645 or FA028_RS07655 [WP_003685229.1]

101. isoheptadecanoyl-phosphatidate cytidylyltransferase (DASYNI17), EC 2.7.7.41
   CTP + H+ + 1,2-diisoheptadecanoyl-sn-glycerol 3-phosphate (15-methyl-hexadecanoyl, iso-C17) -> CDP-1,2-diisoheptadecanoylglycerol (15-methyl-hexadecanoyl, iso-C17) + Diphosphate  (cytoplasm)
   Genes: HMPREF0513_RS01605 or FA028_RS07615 [WP_003681950.1]

102. isoheptadecanoyl-CDPdiacylglycerolsn-glycerol-3-phosphate 3-phosphatidyltransferase (PGSAI17), EC 2.7.8.5
   CDP-1,2-diisoheptadecanoylglycerol (15-methyl-hexadecanoyl, iso-C17) + Glycerol 3-phosphate -> CMP + H+ + Phosphatidylglycerophosphate (15-methyl-hexadecanoyl, iso-C17)  (cytoplasm)
   Genes: HMPREF0513_RS07130 or WP_003686012.1

103. isoheptadecanoyl-Phosphatidylglycerophosphate phosphohydrolase (PGPPI17), EC 3.1.3.27
   H2O + Phosphatidylglycerophosphate (15-methyl-hexadecanoyl, iso-C17) -> Phosphatidylglycerol (15-methyl-hexadecanoyl, iso-C17) + phosphate  (cytoplasm)
   Genes: WP_003684752.1

104. isoheptadecanoyl-CDPdiacylglycerol-serine O-phosphatidyltransferase (PSSAI17), EC 2.7.8.8
   CDP-1,2-diisoheptadecanoylglycerol (15-methyl-hexadecanoyl, iso-C17) + L-serine -> CMP + H+ + Phosphatidylserine (15-methyl-hexadecanoyl, iso-C17)  (cytoplasm)

105. isoheptadecanoyl-phosphatidylserine decarboxylase (PSDI17), EC 4.1.1.65
   H+ + Phosphatidylserine (15-methyl-hexadecanoyl, iso-C17) -> CO2 + Phosphatidylethanolamine (15-methyl-hexadecanoyl, iso-C17)  (cytoplasm)

106. glycerol-3-phosphate cytidylyltransferase (G3PCT), EC 2.7.7.39
   CTP + Glycerol 3-phosphate + H+ -> CDPglycerol + Diphosphate  (cytoplasm)

107. Glycerol-3-Phosphate Dehydrogenase (NAD) (G3PD1), EC 1.1.1.94
   Glycerol 3-phosphate + NAD+ <-> Dihydroxyacetone phosphate + H+ + NADH  (cytoplasm)
   Genes: HMPREF0513_RS05950 or HMPREF0513_RS05950

108. Alkaline Phosphatase (ALKP), EC 3.1.3.1
   Dihydroxyacetone phosphate + H2O -> glycerone + phosphate  (cytoplasm)
   Genes: WP_003685400.1 or WP_003686049.1

109. Acyl-CoA:glycerone-phosphate O-acyltransferase (GPOAT)
   Acyl coenzyme A + Dihydroxyacetone phosphate <-> 1-acylglycerone 3-phosphate(2-) + CoA + H+  (cytoplasm)
   Genes: HMPREF0513_RS05915 or WP_003685005.1 or WP_004563286.1 or HMPREF0513_RS00975

110. glycerol-3-phosphate dehydrogenase (NADP) (G3PD2), EC 1.1.1.94
   Glycerol 3-phosphate + NADP+ -> Dihydroxyacetone phosphate + H+ + NADPH  (cytoplasm)
   Genes: HMPREF0513_RS05950 or HMPREF0513_RS05950

111. glycerol-3-phosphate dehydrogenase (ubiquinone-8) (G3PD5), EC 1.1.99.5
   Glycerol 3-phosphate + Ubiquinone-8 -> Dihydroxyacetone phosphate + Ubiquinol-8  (cytoplasm)
   Genes: FA028_RS09415 [WP_035423892.1]

112. glycerol 3 phosphate dehydrogenase FAD (G3PD8), EC 1.1.5.3
   FAD + Glycerol 3-phosphate -> Dihydroxyacetone phosphate + FADH2  (cytoplasm)
   Genes: FA028_RS09415 [WP_035423892.1]

113. Glycerophosphodiester glycerophosphohydrolase (GPDGPH)
   Glycerophosphodiester + H2O <-> Glycerol 3-phosphate + H+ + alcohol  (cytoplasm)
   Genes: WP_003685674.1

114. N-Acyl-L-amino-acid amidohydrolase (ALAAH)
   N-Acyl-L-amino acid + H2O <-> R total + H+ + L-2-Amino acid  (cytoplasm)
   Genes: WP_004563085.1 or WP_003685710.1

115. apolipoprotein N acyl transferase (APAT), EC 2.3.1.-
   Acetyl-CoA + H2O + 2,3,4,5-Tetrahydrodipicolinate <-> N Acetyl L 2 amino 6 oxopimelate + CoA  (cytoplasm)
   Genes: 575599.3.265.peg

116. CTP:D-fructose-6-phosphate 1-phosphotransferase (CTPF6PT)
   CTP + D-Fructose 6-phosphate <-> CDP + D-Fructose 1,6-bisphosphate + H+  (cytoplasm)
   Genes: HMPREF0513_RS07540 or HMPREF0513_RS03765

117. diacylglycerol kinase (n-C12:0) (DAGK120), EC 2.7.1.107
   1,2-Diacyl-sn-glycerol (didodecanoyl, n-C12:0) + ATP -> ADP + H+ + 1,2-didodecanoyl-sn-glycerol 3-phosphate  (cytoplasm)
   Genes: FA028_RS08075 [WP_003682102.1] or HMPREF0513_RS00910 or WP_004562978.1 or FA028_RS06710 [WP_003683166.1]

118. diacylglycerol kinase (n-C14:0) (DAGK140), EC 2.7.1.107
   1,2-Diacyl-sn-glycerol (ditetradecanoyl, n-C14:0) + ATP -> ADP + H+ + 1,2-ditetradecanoyl-sn-glycerol 3-phosphate  (cytoplasm)
   Genes: FA028_RS08075 [WP_003682102.1] or HMPREF0513_RS00910 or WP_004562978.1 or FA028_RS06710 [WP_003683166.1]

119. diacylglycerol kinase (n-C14:1) (DAGK141), EC 2.7.1.107
   1,2-Diacyl-sn-glycerol (ditetradec-7-enoyl, n-C14:1) + ATP -> ADP + H+ + 1,2-ditetradec-7-enoyl-sn-glycerol 3-phosphate  (cytoplasm)
   Genes: FA028_RS06710 [WP_003683166.1] or WP_004562978.1 or HMPREF0513_RS00910 or FA028_RS08075 [WP_003682102.1]

120. diacylglycerol kinase (n-C16:0) (DAGK160), EC 2.7.1.107
   1,2-Diacyl-sn-glycerol (dihexadecanoyl, n-C16:0) + ATP -> ADP + H+ + 1,2-dihexadecanoyl-sn-glycerol 3-phosphate  (cytoplasm)
   Genes: HMPREF0513_RS00910 or WP_004562978.1 or FA028_RS06710 [WP_003683166.1] or FA028_RS08075 [WP_003682102.1]

121. diacylglycerol kinase (n-C16:1) (DAGK161), EC 2.7.1.107
   1,2-Diacyl-sn-glycerol (dihexadec-9-enoyl, n-C16:1) + ATP -> ADP + H+ + 1,2-dihexadec-9-enoyl-sn-glycerol 3-phosphate  (cytoplasm)
   Genes: FA028_RS08075 [WP_003682102.1] or HMPREF0513_RS00910 or WP_004562978.1 or FA028_RS06710 [WP_003683166.1]

122. diacylglycerol kinase (n-C18:0) (DAGK180), EC 2.7.1.107
   1,2-Diacyl-sn-glycerol (dioctadecanoyl, n-C18:0) + ATP -> ADP + H+ + 1,2-dioctadecanoyl-sn-glycerol 3-phosphate  (cytoplasm)
   Genes: FA028_RS08075 [WP_003682102.1] or HMPREF0513_RS00910 or WP_004562978.1 or FA028_RS06710 [WP_003683166.1]

123. diacylglycerol kinase (n-C18:1) (DAGK181), EC 2.7.1.107
   1,2-Diacyl-sn-glycerol (dioctadec-11-enoyl, n-C18:1) + ATP -> ADP + H+ + 1,2-dioctadec-11-enoyl-sn-glycerol 3-phosphate  (cytoplasm)
   Genes: HMPREF0513_RS00910 or FA028_RS06710 [WP_003683166.1] or WP_004562978.1 or FA028_RS08075 [WP_003682102.1]

124. Ethanolamine-Phosphate Cytidylyltransferase (EPCTX), EC 2.7.7.14
   (2-Aminoethyl)phosphonate + CTP + H+ -> CMP-2-aminoethylphosphonate + Diphosphate  (cytoplasm)
   Genes: HMPREF0513_RS07755

125. Glycerol 1,2-cyclic phosphate 2-glycerophosphohydrolase (GCPGPH)
   Glycerol 1,2-cyclic phosphate + H2O <-> DL-Glyceryl 1-phosphate  (cytoplasm)
   Genes: WP_003685674.1

126. Glycerophosphodiester Phosphodiesterase (Glycerophosphocholine) (GPDDA1), EC 3.1.4.2, 3.1.4.46
   sn-Glycero-3-phosphocholine + H2O -> Choline + Glycerol 3-phosphate + H+  (cytoplasm)
   Genes: WP_004563087.1 or HMPREF0513_RS04630 or HMPREF0513_RS02960 or WP_003685674.1

127. Choline dehydrogenase (NADP) (CHOLDH)
   Choline + NADP+ <-> betaine aldehyde + H+ + NADPH  (cytoplasm)
   Genes: WP_003686111.1 or HMPREF0513_RS03550 or WP_003684784.1 or FA028_RS01770 [WP_003685594.1] or HMPREF0513_RS03830 or WP_031274846.1 or HMPREF0513_RS08805 or HMPREF0513_RS06260

128. Choline Kinase (CHOLK), EC 2.7.1.32
   ATP + Choline -> ADP + choline phosphate(1-) + H+  (cytoplasm)
   Genes: WP_004563228.1 or HMPREF0513_RS05440

129. anteisoheptadecanoyl-Diacylglycerol kinase (IAHDGK), EC 2.7.1.107
   1,2-Dianteisoheptadecanoyl-sn-glycerol + ATP -> ADP + H+ + 1,2-dianteisoheptadecanoyl-sn-glycerol 3-phosphate (14-methyl-hexadecanoyl, anteiso-C17)  (cytoplasm)
   Genes: FA028_RS08075 [WP_003682102.1] or HMPREF0513_RS00910 or WP_004562978.1 or FA028_RS06710 [WP_003683166.1]

130. anteisopentadecanoyl-Diacylglycerol kinase (IAPDGK), EC 2.7.1.107
   1,2-Dianteisopentadecanoyl-sn-glycerol + ATP -> ADP + H+ + 1,2-dianteisopentadecanoyl-sn-glycerol 3-phosphate (12-methyl-tetradecanoyl, anteiso-C15)  (cytoplasm)
   Genes: WP_004562978.1 or FA028_RS06710 [WP_003683166.1] or HMPREF0513_RS00910 or FA028_RS08075 [WP_003682102.1]

131. isoheptadecanoyl-Diacylglycerol kinase (IHDGK), EC 2.7.1.107
   1,2-Diisoheptadecanoyl-sn-glycerol + ATP -> ADP + H+ + 1,2-diisoheptadecanoyl-sn-glycerol 3-phosphate (15-methyl-hexadecanoyl, iso-C17)  (cytoplasm)
   Genes: FA028_RS06710 [WP_003683166.1] or WP_004562978.1 or HMPREF0513_RS00910 or FA028_RS08075 [WP_003682102.1]

132. isohexadecanoyl-Diacylglycerol kinase (IHXDGK), EC 2.7.1.107
   1,2-Diisohexadecanoyl-sn-glycerol + ATP -> ADP + H+ + 1,2-diisohexadecanoyl-sn-glycerol 3-phosphate (14-methyl-pentadecanoyl, iso-C16)  (cytoplasm)
   Genes: HMPREF0513_RS00910 or WP_004562978.1 or FA028_RS06710 [WP_003683166.1] or FA028_RS08075 [WP_003682102.1]

133. isopentadecanoyl-Diacylglycerol kinase (IPDGK), EC 2.7.1.107
   1,2-Diisopentadecanoyl-sn-glycerol + ATP -> ADP + H+ + 1,2-diisopentadecanoyl-sn-glycerol 3-phosphate (13-methyl-tetradecanoyl, iso-C15)  (cytoplasm)
   Genes: HMPREF0513_RS00910 or WP_004562978.1 or FA028_RS06710 [WP_003683166.1] or FA028_RS08075 [WP_003682102.1]

134. isotetradecanoyl-Diacylglycerol kinase (ITDGK), EC 2.7.1.107
   1,2-Diisotetradecanoyl-sn-glycerol + ATP -> ADP + H+ + 1,2-diisotetradecanoyl-sn-glycerol 3-phosphate (12-methyl-tridecanoyl, iso-C14)  (cytoplasm)
   Genes: FA028_RS08075 [WP_003682102.1] or WP_004562978.1 or FA028_RS06710 [WP_003683166.1] or HMPREF0513_RS00910

135. Lysolecithin 2,3-acylmutase (LPCHOL23AM)
   2-Acyl-Sn-Glycero-3-Phosphocholine <-> lysophosphatidylcholine  (cytoplasm)
   Genes: glmM [WP_003682665.1] or HMPREF0513_RS05720

136. Lysophospholipase L1 (2-acylglycerophosphoethanolamine, n-C12:0) (LPLIPAL1E120), EC 3.1.1.5
   1-Acyl-sn-glycero-3-phosphoethanolamine (n-C12:0) + H2O -> laurate + sn-Glycero-3-phosphoethanolamine + H+  (cytoplasm)
   Genes: HMPREF0513_RS07680

137. Glycerophosphodiester phosphodiesterase (Glycerophosphoethanolamine) (GPDDA2), EC 3.1.4.46
   sn-Glycero-3-phosphoethanolamine + H2O -> Ethanolamine + Glycerol 3-phosphate + H+  (cytoplasm)
   Genes: WP_004563087.1 or HMPREF0513_RS04630 or HMPREF0513_RS02960 or WP_003685674.1

138. Lysophospholipase L1 (2-acylglycerophosphoethanolamine, n-C14:0) (LPLIPAL1E140), EC 3.1.1.5
   1-Acyl-sn-glycero-3-phosphoethanolamine (n-C14:0) + H2O -> sn-Glycero-3-phosphoethanolamine + H+ + tetradecanoate (n-C14:0)  (cytoplasm)
   Genes: HMPREF0513_RS07680

139. Lysophospholipase L1 (2-acylglycerophosphoethanolamine, n-C14:1) (LPLIPAL1E141), EC 3.1.1.5
   1-Acyl-sn-glycero-3-phosphoethanolamine (n-C14:1) + H2O -> sn-Glycero-3-phosphoethanolamine + H+ + tetradecenoate (n-C14:1)  (cytoplasm)
   Genes: HMPREF0513_RS07680

140. Lysophospholipase L1 (2-acylglycerophosphoethanolamine, n-C16:0) (LPLIPAL1E160), EC 3.1.1.5
   1-Acyl-sn-glycero-3-phosphoethanolamine (n-C16:0) + H2O -> sn-Glycero-3-phosphoethanolamine + H+ + Hexadecanoate (n-C16:0)  (cytoplasm)
   Genes: HMPREF0513_RS07680

141. Lysophospholipase L1 (2-acylglycerophosphoethanolamine, n-C16:1) (LPLIPAL1E161), EC 3.1.1.5
   1-Acyl-sn-glycero-3-phosphoethanolamine (n-C16:1) + H2O -> sn-Glycero-3-phosphoethanolamine + H+ + Hexadecenoate (n-C16:1)  (cytoplasm)
   Genes: HMPREF0513_RS07680

142. Lysophospholipase L1 (2-acylglycerophosphoethanolamine, n-C18:0) (LPLIPAL1E180), EC 3.1.1.5
   1-Acyl-sn-glycero-3-phosphoethanolamine (n-C18:0) + H2O -> sn-Glycero-3-phosphoethanolamine + H+ + octadecanoate (n-C18:0)  (cytoplasm)
   Genes: HMPREF0513_RS07680

143. Lysophospholipase L1 (2-acylglycerophosphoethanolamine, n-C18:1) (LPLIPAL1E181), EC 3.1.1.5
   1-Acyl-sn-glycero-3-phosphoethanolamine (n-C18:1) + H2O -> sn-Glycero-3-phosphoethanolamine + H+ + octadecenoate (n-C18:1)  (cytoplasm)
   Genes: HMPREF0513_RS07680

144. Lysophospholipase L1 (2-acylglycerophosphoglycerol, n-C12:0) (LPLIPAL1G120), EC 3.1.1.5
   1-Acyl-sn-glycero-3-phosphoglycerol (n-C12:0) + H2O -> laurate + Glycerophosphoglycerol + H+  (cytoplasm)
   Genes: HMPREF0513_RS07680

145. Glycerophosphodiester phosphodiesterase (Glycerophosphoglycerol) (GPDDA4), EC 3.1.4.46
   Glycerophosphoglycerol + H2O -> Glycerol 3-phosphate + Glycerol + H+  (cytoplasm)
   Genes: HMPREF0513_RS02960 or HMPREF0513_RS04630 or WP_004563087.1

146. Lysophospholipase L1 (2-acylglycerophosphoglycerol, n-C14:0) (LPLIPAL1G140), EC 3.1.1.5
   1-Acyl-sn-glycero-3-phosphoglycerol (n-C14:0) + H2O -> Glycerophosphoglycerol + H+ + tetradecanoate (n-C14:0)  (cytoplasm)
   Genes: HMPREF0513_RS07680

147. Lysophospholipase L1 (2-acylglycerophosphoglycerol, n-C14:1) (LPLIPAL1G141), EC 3.1.1.5
   1-Acyl-sn-glycero-3-phosphoglycerol (n-C14:1) + H2O -> Glycerophosphoglycerol + H+ + tetradecenoate (n-C14:1)  (cytoplasm)
   Genes: HMPREF0513_RS07680

148. Lysophospholipase L1 (2-acylglycerophosphoglycerol, n-C16:0) (LPLIPAL1G160), EC 3.1.1.5
   1-Acyl-sn-glycero-3-phosphoglycerol (n-C16:0) + H2O -> Glycerophosphoglycerol + H+ + Hexadecanoate (n-C16:0)  (cytoplasm)
   Genes: HMPREF0513_RS07680

149. Lysophospholipase L1 (2-acylglycerophosphoglycerol, n-C16:1) (LPLIPAL1G161), EC 3.1.1.5
   1-Acyl-sn-glycero-3-phosphoglycerol (n-C16:1) + H2O -> Glycerophosphoglycerol + H+ + Hexadecenoate (n-C16:1)  (cytoplasm)
   Genes: HMPREF0513_RS07680

150. Lysophospholipase L1 (2-acylglycerophosphoglycerol, n-C18:0) (LPLIPAL1G180), EC 3.1.1.5
   1-Acyl-sn-glycero-3-phosphoglycerol (n-C18:0) + H2O -> Glycerophosphoglycerol + H+ + octadecanoate (n-C18:0)  (cytoplasm)
   Genes: HMPREF0513_RS07680

151. Lysophospholipase L1 (2-acylglycerophosphoglycerol, n-C18:1) (LPLIPAL1G181), EC 3.1.1.5
   1-Acyl-sn-glycero-3-phosphoglycerol (n-C18:1) + H2O -> Glycerophosphoglycerol + H+ + octadecenoate (n-C18:1)  (cytoplasm)
   Genes: HMPREF0513_RS07680

152. Lysophospholipase L2 (2-acylglycerophosphotidate, n-C12:0) (LPLIPAL2A120), EC 3.1.1.5
   2-dodecanoyl-sn-glycerol 3-phosphate + H2O -> laurate + Glycerol 3-phosphate + 2 H+  (cytoplasm)
   Genes: HMPREF0513_RS07680

153. Lysophospholipase L2 (2-acylglycerophosphotidate, n-C14:0) (LPLIPAL2A140), EC 3.1.1.5
   2-tetradecanoyl-sn-glycerol 3-phosphate + H2O -> Glycerol 3-phosphate + 2 H+ + tetradecanoate (n-C14:0)  (cytoplasm)
   Genes: HMPREF0513_RS07680

154. Lysophospholipase L2 (2-acylglycerophosphotidate, n-C14:1) (LPLIPAL2A141), EC 3.1.1.5
   2-tetradec-7-enoyl-sn-glycerol 3-phosphate + H2O -> Glycerol 3-phosphate + 2 H+ + tetradecenoate (n-C14:1)  (cytoplasm)
   Genes: HMPREF0513_RS07680

155. Lysophospholipase L2 (2-acylglycerophosphotidate, n-C16:0) (LPLIPAL2A160), EC 3.1.1.5
   2-hexadecanoyl-sn-glycerol 3-phosphate + H2O -> Glycerol 3-phosphate + 2 H+ + Hexadecanoate (n-C16:0)  (cytoplasm)
   Genes: HMPREF0513_RS07680

156. Lysophospholipase L2 (2-acylglycerophosphotidate, n-C16:1) (LPLIPAL2A161), EC 3.1.1.5
   2-hexadec-9-enoyl-sn-glycerol 3-phosphate + H2O -> Glycerol 3-phosphate + 2 H+ + Hexadecenoate (n-C16:1)  (cytoplasm)
   Genes: HMPREF0513_RS07680

157. Lysophospholipase L2 (2-acylglycerophosphotidate, n-C18:0) (LPLIPAL2A180), EC 3.1.1.5
   2-octadecanoyl-sn-glycerol 3-phosphate + H2O -> Glycerol 3-phosphate + 2 H+ + octadecanoate (n-C18:0)  (cytoplasm)
   Genes: HMPREF0513_RS07680

158. Lysophospholipase L2 (2-acylglycerophosphotidate, n-C18:1) (LPLIPAL2A181), EC 3.1.1.5
   2-octadec-11-enoyl-sn-glycerol 3-phosphate + H2O -> Glycerol 3-phosphate + 2 H+ + octadecenoate (n-C18:1)  (cytoplasm)
   Genes: HMPREF0513_RS07680

159. Lysophospholipase L2 (2-acylglycerophosphoethanolamine, n-C12:0) (LPLIPAL2E120), EC 3.1.1.5
   2-Acyl-sn-glycero-3-phosphoethanolamine (n-C12:0) + H2O -> laurate + sn-Glycero-3-phosphoethanolamine + H+  (cytoplasm)
   Genes: HMPREF0513_RS07680

160. Lysophospholipase L2 (2-acylglycerophosphoethanolamine, n-C14:0) (LPLIPAL2E140), EC 3.1.1.5
   2-Acyl-sn-glycero-3-phosphoethanolamine (n-C14:0) + H2O -> sn-Glycero-3-phosphoethanolamine + H+ + tetradecanoate (n-C14:0)  (cytoplasm)
   Genes: HMPREF0513_RS07680

161. Lysophospholipase L2 (2-acylglycerophosphoethanolamine, n-C14:1) (LPLIPAL2E141), EC 3.1.1.5
   2-Acyl-sn-glycero-3-phosphoethanolamine (n-C14:1) + H2O -> sn-Glycero-3-phosphoethanolamine + H+ + tetradecenoate (n-C14:1)  (cytoplasm)
   Genes: HMPREF0513_RS07680

162. Lysophospholipase L2 (2-acylglycerophosphoethanolamine, n-C16:0) (LPLIPAL2E160), EC 3.1.1.5
   2-Acyl-sn-glycero-3-phosphoethanolamine (n-C16:0) + H2O -> sn-Glycero-3-phosphoethanolamine + H+ + Hexadecanoate (n-C16:0)  (cytoplasm)
   Genes: HMPREF0513_RS07680

163. Lysophospholipase L2 (2-acylglycerophosphoethanolamine, n-C16:1) (LPLIPAL2E161), EC 3.1.1.5
   2-Acyl-sn-glycero-3-phosphoethanolamine (n-C16:1) + H2O -> sn-Glycero-3-phosphoethanolamine + H+ + Hexadecenoate (n-C16:1)  (cytoplasm)
   Genes: HMPREF0513_RS07680

164. Lysophospholipase L2 (2-acylglycerophosphoethanolamine, n-C18:0) (LPLIPAL2E180), EC 3.1.1.5
   2-Acyl-sn-glycero-3-phosphoethanolamine (n-C18:0) + H2O -> sn-Glycero-3-phosphoethanolamine + H+ + octadecanoate (n-C18:0)  (cytoplasm)
   Genes: HMPREF0513_RS07680

165. Lysophospholipase L2 (2-acylglycerophosphoethanolamine, n-C18:1) (LPLIPAL2E181), EC 3.1.1.5
   2-Acyl-sn-glycero-3-phosphoethanolamine (n-C18:1) + H2O -> sn-Glycero-3-phosphoethanolamine + H+ + octadecenoate (n-C18:1)  (cytoplasm)
   Genes: HMPREF0513_RS07680

166. Lysophospholipase L2 (2-acylglycerophosphoglycerol, n-C12:0) (LPLIPAL2G120), EC 3.1.1.5
   2-Acyl-sn-glycero-3-phosphoglycerol (n-C12:0) + H2O -> laurate + Glycerophosphoglycerol + H+  (cytoplasm)
   Genes: HMPREF0513_RS07680

167. Lysophospholipase L2 (2-acylglycerophosphoglycerol, n-C14:0) (LPLIPAL2G140), EC 3.1.1.5
   2-Acyl-sn-glycero-3-phosphoglycerol (n-C14:0) + H2O -> Glycerophosphoglycerol + H+ + tetradecanoate (n-C14:0)  (cytoplasm)
   Genes: HMPREF0513_RS07680

168. Lysophospholipase L2 (2-acylglycerophosphoglycerol, n-C14:1) (LPLIPAL2G141), EC 3.1.1.5
   2-Acyl-sn-glycero-3-phosphoglycerol (n-C14:1) + H2O -> Glycerophosphoglycerol + H+ + tetradecenoate (n-C14:1)  (cytoplasm)
   Genes: HMPREF0513_RS07680

169. Lysophospholipase L2 (2-acylglycerophosphoglycerol, n-C16:0) (LPLIPAL2G160), EC 3.1.1.5
   2-Acyl-sn-glycero-3-phosphoglycerol (n-C16:0) + H2O -> Glycerophosphoglycerol + H+ + Hexadecanoate (n-C16:0)  (cytoplasm)
   Genes: HMPREF0513_RS07680

170. Lysophospholipase L2 (2-acylglycerophosphoglycerol, n-C16:1) (LPLIPAL2G161), EC 3.1.1.5
   2-Acyl-sn-glycero-3-phosphoglycerol (n-C16:1) + H2O -> Glycerophosphoglycerol + H+ + Hexadecenoate (n-C16:1)  (cytoplasm)
   Genes: HMPREF0513_RS07680

171. Lysophospholipase L2 (2-acylglycerophosphoglycerol, n-C18:0) (LPLIPAL2G180), EC 3.1.1.5
   2-Acyl-sn-glycero-3-phosphoglycerol (n-C18:0) + H2O -> Glycerophosphoglycerol + H+ + octadecanoate (n-C18:0)  (cytoplasm)
   Genes: HMPREF0513_RS07680

172. Lysophospholipase L2 (2-acylglycerophosphoglycerol, n-C18:1) (LPLIPAL2G181), EC 3.1.1.5
   2-Acyl-sn-glycero-3-phosphoglycerol (n-C18:1) + H2O -> Glycerophosphoglycerol + H+ + octadecenoate (n-C18:1)  (cytoplasm)
   Genes: HMPREF0513_RS07680

173. Phosphoethanolamine Cytidyltransferase (PETHCT), EC 2.7.7.14
   CTP + O-phosphonatoethanaminium(1-) + H+ -> CDP-ethanolamine(1-) + Diphosphate  (cytoplasm)
   Genes: HMPREF0513_RS07755

174. Alkyl Acylglycerol Phosphoethanolamine Transferase (AGLPET)
   1-alkyl 2-acylglycerol + CDP-ethanolamine(1-) + H+ -> 1-alkyl 2-acylglycerol 3-phosphoethanolamine + CMP + H2O  (cytoplasm)
   Genes: mraY [WP_003682135.1] or HMPREF0513_RS08290